Organism: Populus alba x Populus glandulosa

Ligands in cell-cell communication lists:
Pag.B12G001249.1.v3.1: listed by PlantPhoneDB; from orthologs

Receptor: Pag.A01G001826.2.v3.1